A KEGG organism pathway
Organism: Streptomyces nigrescens (Prokaryotes > Bacteria > Actinomycetota > Streptomyces)
Derived from the reference map by orthology, which does not show that the pathway is active here.

[Reaction sequence 1]
1. GDP-mannose => GDP-4-dehydro-6-deoxy-D-mannose. GDP-mannose <=> GDP-4-dehydro-6-deoxy-D-mannose + H2O (R00888, EC 4.2.1.47). Catalysed by GDPmannose 4,6-dehydratase: gmdA (HEK616_29910).
2. GDP-4-dehydro-6-deoxy-D-mannose => GDP-L-fucose. GDP-L-fucose + NADP+ <=> GDP-4-dehydro-6-deoxy-D-mannose + NADPH + H+ (R05692, EC 1.1.1.271). Catalysed by GDP-L-fucose synthase: fcl (HEK616_29920).

[Reaction sequence 2 (genes listed for only part of it)]
1. D-Glucose 1-phosphate => dTDP-glucose. dTTP + D-Glucose 1-phosphate <=> Diphosphate + dTDP-glucose (R02328, EC 2.7.7.24). Catalysed by glucose-1-phosphate thymidylyltransferase: rfbA (HEK616_47510).
2. dTDP-glucose => dTDP-4-oxo-6-deoxy-D-glucose. dTDP-glucose <=> dTDP-4-oxo-6-deoxy-D-glucose + H2O (R06513, EC 4.2.1.46). Catalysed by dTDP-glucose 4,6-dehydratase: HEK616_26600, rfbB (HEK616_46640), HEK616_47370.
3. dTDP-4-oxo-6-deoxy-D-glucose => dTDP-4-dehydro-beta-L-rhamnose. Reaction R06514. No gene is listed for this step.
4. dTDP-4-dehydro-beta-L-rhamnose => dTDP-L-rhamnose. dTDP-L-rhamnose + NADP+ <=> dTDP-4-dehydro-beta-L-rhamnose + NADPH + H+ (R02777, EC 1.1.1.133). Catalysed by dTDP-4-dehydrorhamnose reductase: rmlD (HEK616_47360).

[Further reactions]
  UDP-glucose => UDP-glucuronate. UDP-glucose + H2O + 2 NAD+ <=> UDP-glucuronate + 2 NADH + 2 H+ (R00286, EC 1.1.1.22). Catalysed by UDPglucose 6-dehydrogenase: HEK616_03190.
  N-Acetyl-D-mannosamine 6-phosphate <=> N-Acetylneuraminate 9-phosphate. N-Acetylneuraminate 9-phosphate + Orthophosphate <=> N-Acetyl-D-mannosamine 6-phosphate + Phosphoenolpyruvate + H2O (R04435, EC 2.5.1.56). Catalysed by N-acetylneuraminate synthase: HEK616_61380.
  UDP-N-acetyl-alpha-D-glucosamine => UDP-N-acetyl-2-amino-2-deoxy-D-glucuronate. UDP-N-acetyl-alpha-D-glucosamine + 2 NAD+ + H2O <=> UDP-N-acetyl-2-amino-2-deoxy-D-glucuronate + 2 NADH + 2 H+ (R00421, EC 1.1.1.136). Catalysed by UDP-N-acetyl-D-glucosamine dehydrogenase: HEK616_74680.
  N-Acetyl-D-mannosamine => N-Acetylneuraminate. N-Acetylneuraminate + Orthophosphate <=> N-Acetyl-D-mannosamine + Phosphoenolpyruvate + H2O (R01804, EC 2.5.1.56). Catalysed by N-acetylneuraminate synthase: HEK616_61380.
  D-Glucose 1-phosphate <=> UDP-glucose. UTP + D-Glucose 1-phosphate <=> Diphosphate + UDP-glucose (R00289, EC 2.7.7.9). Catalysed by UTP--glucose-1-phosphate uridylyltransferase: HEK616_01320.
  N-Acetyl-alpha-D-glucosamine 1-phosphate => UDP-N-acetyl-alpha-D-glucosamine. UTP + N-Acetyl-alpha-D-glucosamine 1-phosphate <=> Diphosphate + UDP-N-acetyl-alpha-D-glucosamine (R00416, EC 2.7.7.23). Catalysed by bifunctional UDP-N-acetylglucosamine pyrophosphorylase / glucosamine-1-phosphate N-acetyltransferase: glmU (HEK616_02340).

[Other genes on the map]
  HEK616_02200: UDP-glucose 4-epimerase GalE [K01784; EC 5.1.3.2]
  HEK616_03940: UDP-glucose 4-epimerase GalE [K01784; EC 5.1.3.2]
  HEK616_72510: hypothetical protein [K01784; EC 5.1.3.2]
  HEK616_03580: mannose-6-phosphate isomerase, class I [K01809; EC 5.3.1.8]
  manB (HEK616_03550): phosphomannomutase/phosphoglucomutase [K01840; EC 5.4.2.8]
  HEK616_61040: phosphomannomutase [K01840; EC 5.4.2.8]

[Compounds on the reference map, across all species]
UDP-glucose; UDP-N-acetyl-alpha-D-glucosamine; UDP-alpha-D-galactose; D-Fructose 6-phosphate; GDP-mannose; D-Glucose 1-phosphate; CMP-N-acetylneuraminate; UDP-glucuronate; UDP-N-acetyl-D-galactosamine; N-Acetylneuraminate; D-Mannose 6-phosphate; GDP-L-fucose; CDP-glucose; UDP-D-galacturonate; D-Mannose 1-phosphate; N-Acetyl-D-mannosamine; dTDP-4-dehydro-beta-L-rhamnose; dTDP-glucose; UDP-N-acetyl-D-mannosamine; CDP-4-dehydro-6-deoxy-D-glucose; GDP-4-dehydro-6-deoxy-D-mannose; CDP-abequose; UDP-L-iduronate; GDP-6-deoxy-D-talose; GDP-6-deoxy-D-mannose; dTDP-6-deoxy-beta-L-talose; dTDP-L-rhamnose; CDP-3,6-dideoxy-D-glucose; CDP-3,6-dideoxy-D-mannose; UDP-alpha-D-galactofuranose; dTDP-4-amino-4,6-dideoxy-D-glucose; CDP-4-dehydro-3,6-dideoxy-D-glucose; dTDP-4-amino-4,6-dideoxy-D-galactose; N-Acetyl-alpha-D-glucosamine 1-phosphate; UDP-N-acetyl-2-amino-2-deoxy-D-glucuronate; UDP-2-acetamido-4-dehydro-2,6-dideoxyglucose; UDP-2-acetamido-4-amino-2,4,6-trideoxy-alpha-D-glucose; dTDP-4-acetamido-4,6-dideoxy-D-glucose; UDP-N-acetyl-D-mannosaminouronate; dTDP-D-fucose; dTDP-4-oxo-6-deoxy-D-glucose; dTDP-3-oxo-6-deoxy-D-glucose; dTDP-3-amino-3,6-dideoxy-D-glucose; UDP-N-acetyl-D-galactosaminuronic acid; CDP-4-dehydro-3,6-dideoxy-D-glucose epimer; CDP-ascarylose; UDP-2,3-diacetamido-2,3-dideoxy-alpha-D-glucuronate; UDP-2,3-diacetamido-2,3-dideoxy-alpha-D-mannuronate; UDP-2-acetamido-2,6-dideoxy-beta-L-arabino-hexos-4-ulose; dTDP-3-amino-3,6-dideoxy-alpha-D-galactopyranose; dTDP-3-dehydro-6-deoxy-alpha-D-galactopyranose; UDP-4-amino-4,6-dideoxy-N-acetyl-beta-L-altrosamine; UDP-2,4-bis(acetamido)-2,4,6-trideoxy-beta-L-altropyranose; 2,4-Bis(acetamido)-2,4,6-trideoxy-beta-L-altropyranose; Pseudaminic acid; CMP-pseudaminic acid; dTDP-3-acetamido-3,6-dideoxy-alpha-D-galactopyranose; UDP-2-acetamido-3-amino-2,3-dideoxy-alpha-D-glucuronate; UDP-2-acetamido-2-deoxy-alpha-D-ribo-hex-3-uluronate; dTDP-4-acetamido-4,6-dideoxy-alpha-D-galactose; GDP-4-dehydro-3,6-dideoxy-alpha-D-mannose; GDP-beta-L-colitose; GDP-4-amino-4,6-dideoxy-alpha-D-mannose; GDP-4-acetamido-4,6-dideoxy-alpha-D-mannose; dTDP-alpha-D-fucofuranose; UDP-2-acetamido-2,6-dideoxy-beta-L-talose; UDP-2-acetamido-2,6-dideoxy-beta-L-lyxo-4-hexulose; UDP-N-acetyl-beta-L-fucosamine; UDP-2-acetamido-2-deoxy-alpha-D-galacturonamide; UDP-2,3-dideoxy-2-acetamido-3-acetamidino-alpha-D-mannuronic acid; UDP-2-acetamido-4-(D-alanylamino)-2,4,6-trideoxy-alpha-D-glucopyranose; UDP-2-acetamido-4-(D-alanylamino)-2,4,6-trideoxy-alpha-D-mannopyranose; 2-Acetamido-4-(D-alanylamino)-2,4,6-trideoxy-D-mannopyranose; 5-N-Acetyl-7-N-(D-alanyl)-legionaminic acid; CMP-5-N-acetyl-7-N-(D-alanyl)-legionaminic acid; UDP-2,4-diacetamido-2,4,6-trideoxy-beta-L-idose; UDP-2,4-diacetamido-2,4,6-trideoxy-beta-L-gulose; 2,4-Diacetamido-2,4,6-trideoxy-beta-L-gulose; 5,7-Diacetamido-3,5,7,9-tetradeoxy-L-glycero-D-galacto-non-2-ulosonic acid; CMP-5,7-diacetamido-3,5,7,9-tetradeoxy-L-glycero-D-galacto-non-2-ulosonic acid; dTDP-3-acetamido-3,6-dideoxy-alpha-D-glucose; UDP-2-acetamido-2,6-dideoxy-beta-L-mannose; UDP-2-acetamido-2,6-dideoxy-beta-L-glucose; UDP-2-acetamido-2,6-dideoxy-alpha-D-galactose; UDP-2-acetamido-2,6-dideoxy-alpha-D-glucose; UDP-2,6-dideoxy-2-acetamidino-beta-L-galactose; UDP-4-amino-4,6-dideoxy-N-acetyl-beta-L-idosamine; GDP-N-formyl-alpha-D-perosamine; UDP-2-acetamido-4-amino-2,4,6-trideoxy-D-galactose; UDP-2-acetamido-2-deoxy-L-altruronic acid

Name of this pathway: O-Antigen nucleotide sugar biosynthesis - Streptomyces nigrescens
KEGG pathway snig00541
Class: Metabolism > Glycan biosynthesis and metabolism

The O-antigen is a repetitive glycan polymer with a repeat unit of two to six sugar residues, and comprises the outermost and immunogenic domain of the lipopolysaccharide (map00540). Most of the sugar residues are derived from nucleotide sugars and the genes for their biosynthesis seem to be well conserved among Gram-negative bacterial species. They include UDP-sugars synthesized from Glc-1P via UDP-Glc or from GlcNAc-1P via UDP-GlcNAc, GDP-sugars synthesized from Fru-6P via GDP-Man, and dTDP-sugars and CDP-sugars synthesized from Glc-1P via dTDP-Glc and CDP-Glc, respectively. CMP-sugars are also synthesized from UDP-GlcNAc. The O-antigen nucleotide sugar biosynthesis genes often form gene clusters with glycosyltransferase genes and other processing genes such as for translocation and polymerization.

[Modules complete in this genome]
  GDP-L-Fuc biosynthesis, GDP-Man => GDP-L-Fuc (M01016)

[Related pathways]
  Amino sugar and nucleotide sugar metabolism
